RNA biosynthesis > RNA polymerase II-dependent transcription > transcription initiation > TFIIh basal transcription factor complex > core module > component RAD3/XPD
Cardamine hirsuta, MapMan bin assignment (PLAZA 5.0)

Identifier: 15.3.3.5.1.1
Parent bin: RNA biosynthesis > RNA polymerase II-dependent transcription > transcription initiation > TFIIh basal transcription factor complex > core module

Genes assigned to this bin (1):
- CARHR002530
